Regulon: Glyma.13G342500 targets
Species: Glycine max
Database: PlantRegMap
Method: promoter scan with the factor's binding motif, no further support

Genes with the motif in their promoter (571):
Glyma.01G000500, Glyma.01G005200, Glyma.01G009900, Glyma.01G020300, Glyma.01G025300, Glyma.01G036700, Glyma.01G040100, Glyma.01G042000, Glyma.01G054500, Glyma.01G054600, Glyma.01G065900, Glyma.01G075100, Glyma.01G076700, Glyma.01G081200, Glyma.01G107600, Glyma.01G108600, Glyma.01G113500, Glyma.01G123000, Glyma.01G129100, Glyma.01G149200, Glyma.01G160400, Glyma.01G165100, Glyma.01G167100, Glyma.01G171000, Glyma.01G181300,
Glyma.01G186200, Glyma.01G199400, Glyma.01G226100, Glyma.01G244200, Glyma.01G245600, Glyma.02G003200, Glyma.02G005900, Glyma.02G007300, Glyma.02G019900, Glyma.02G025300, Glyma.02G027000, Glyma.02G029900, Glyma.02G060800, Glyma.02G075900, Glyma.02G087900, Glyma.02G090900, Glyma.02G111000, Glyma.02G131400, Glyma.02G136200, Glyma.02G137200, Glyma.02G164200, Glyma.02G192900, Glyma.02G198100, Glyma.02G200000, Glyma.02G206100,
Glyma.02G215900, Glyma.02G221200, Glyma.02G221700, Glyma.02G250600, Glyma.02G258800, Glyma.02G283400, Glyma.02G289100, Glyma.02G292000, Glyma.03G005400, Glyma.03G017400, Glyma.03G052000, Glyma.03G068200, Glyma.03G069800, Glyma.03G078000, Glyma.03G080700, Glyma.03G112100, Glyma.03G122400, Glyma.03G136000, Glyma.03G141800, Glyma.03G149000, Glyma.03G173600, Glyma.03G183600, Glyma.03G191600, Glyma.03G202200, Glyma.03G202400,
Glyma.03G242200, Glyma.03G242800, Glyma.03G245900, Glyma.03G249800, Glyma.03G251700, Glyma.04G003700, Glyma.04G016100, Glyma.04G034300, Glyma.04G046500, Glyma.04G055400, Glyma.04G056800, Glyma.04G058300, Glyma.04G066800, Glyma.04G069200, Glyma.04G080900, Glyma.04G083600, Glyma.04G085100, Glyma.04G086900, Glyma.04G100200, Glyma.04G115000, Glyma.04G116900, Glyma.04G127300, Glyma.04G146900, Glyma.04G163900, Glyma.04G169300,
Glyma.04G182300, Glyma.04G185800, Glyma.04G187000, Glyma.04G188100, Glyma.04G202000, Glyma.04G207400, Glyma.04G224900, Glyma.04G244700, Glyma.04G249700, Glyma.04G253100, Glyma.04G254300, Glyma.05G012100, Glyma.05G025600, Glyma.05G031900, Glyma.05G036800, Glyma.05G052500, Glyma.05G064200, Glyma.05G068200, Glyma.05G068300, Glyma.05G116200, Glyma.05G133400, Glyma.05G136400, Glyma.05G138700, Glyma.05G182600, Glyma.05G189700,
Glyma.05G210700, Glyma.05G229800, Glyma.05G231600, Glyma.05G235000, Glyma.05G241100, Glyma.05G243700, Glyma.06G008800, Glyma.06G024400, Glyma.06G025600, Glyma.06G052100, Glyma.06G065300, Glyma.06G086700, Glyma.06G087000, Glyma.06G093700, Glyma.06G113200, Glyma.06G123400, Glyma.06G129100, Glyma.06G132200, Glyma.06G139900, Glyma.06G145600, Glyma.06G161500, Glyma.06G162200, Glyma.06G162900, Glyma.06G176000, Glyma.06G187300,
Glyma.06G220200, Glyma.06G242100, Glyma.06G249100, Glyma.06G253100, Glyma.06G253300, Glyma.06G260200, Glyma.06G261200, Glyma.06G276200, Glyma.06G285500, Glyma.06G310000, Glyma.06G318700, Glyma.06G319400, Glyma.06G322700, Glyma.07G008400, Glyma.07G013000, Glyma.07G019400, Glyma.07G072500, Glyma.07G074200, Glyma.07G095800, Glyma.07G096900, Glyma.07G105000, Glyma.07G147700, Glyma.07G160100, Glyma.07G173900, Glyma.07G179800,
Glyma.07G195600, Glyma.07G209100, Glyma.07G259900, Glyma.07G261200, Glyma.07G261300, Glyma.07G262700, Glyma.07G264600, Glyma.08G003800, Glyma.08G005600, Glyma.08G008700, Glyma.08G018100, Glyma.08G026600, Glyma.08G027400, Glyma.08G052100, Glyma.08G066200, Glyma.08G066300, Glyma.08G070000, Glyma.08G073600, Glyma.08G099400, Glyma.08G128700, Glyma.08G140200, Glyma.08G147300, Glyma.08G147800, Glyma.08G149400, Glyma.08G176200,
Glyma.08G181900, Glyma.08G206800, Glyma.08G225300, Glyma.08G237000, Glyma.08G243700, Glyma.08G244000, Glyma.08G250000, Glyma.08G254400, Glyma.08G265700, Glyma.08G267500, Glyma.08G279100, Glyma.08G299200, Glyma.08G302100, Glyma.08G314700, Glyma.08G317300, Glyma.08G317600, Glyma.08G317900, Glyma.08G325700, Glyma.08G330900, Glyma.08G350700, Glyma.08G351800, Glyma.08G355800, Glyma.09G004700, Glyma.09G013000, Glyma.09G035600,
Glyma.09G038700, Glyma.09G047500, Glyma.09G057500, Glyma.09G067600, Glyma.09G083200, Glyma.09G086900, Glyma.09G097000, Glyma.09G099000, Glyma.09G104900, Glyma.09G118000, Glyma.09G128100, Glyma.09G134700, Glyma.09G147700, Glyma.09G153900, Glyma.09G163100, Glyma.09G200400, Glyma.09G211200, Glyma.09G228000, Glyma.09G254900, Glyma.09G258200, Glyma.09G273200, Glyma.09G274700, Glyma.09G276800, Glyma.10G018200, Glyma.10G018300,
Glyma.10G019700, Glyma.10G028100, Glyma.10G033800, Glyma.10G047900, Glyma.10G057700, Glyma.10G062300, Glyma.10G067900, Glyma.10G074800, Glyma.10G090300, Glyma.10G091900, Glyma.10G094100, Glyma.10G096300, Glyma.10G096400, Glyma.10G134200, Glyma.10G138500, Glyma.10G145000, Glyma.10G166700, Glyma.10G173900, Glyma.10G176200, Glyma.10G185000, Glyma.10G185600, Glyma.10G218300, Glyma.10G221400, Glyma.10G246300, Glyma.10G248900,
Glyma.10G253000, Glyma.10G261300, Glyma.10G264100, Glyma.10G265500, Glyma.10G286400, Glyma.10G290100, Glyma.11G003800, Glyma.11G006900, Glyma.11G034600, Glyma.11G038500, Glyma.11G042500, Glyma.11G059600, Glyma.11G084300, Glyma.11G085000, Glyma.11G107500, Glyma.11G109600, Glyma.11G142500, Glyma.11G149300, Glyma.11G155200, Glyma.11G163600, Glyma.11G175100, Glyma.11G184400, Glyma.11G198900, Glyma.11G205000, Glyma.11G215300,
Glyma.11G216800, Glyma.11G239200, Glyma.11G250200, Glyma.11G252700, Glyma.12G014600, Glyma.12G021300, Glyma.12G032000, Glyma.12G086100, Glyma.12G090100, Glyma.12G091500, Glyma.12G094300, Glyma.12G100000, Glyma.12G114500, Glyma.12G114600, Glyma.12G121500, Glyma.12G121900, Glyma.12G145200, Glyma.12G170900, Glyma.12G172900, Glyma.12G185600, Glyma.12G186900, Glyma.12G199100, Glyma.12G205600, Glyma.12G216300, Glyma.12G221500,
Glyma.12G227900, Glyma.12G241600, Glyma.13G012400, Glyma.13G013100, Glyma.13G016400, Glyma.13G018100, Glyma.13G018700, Glyma.13G020100, Glyma.13G020400, Glyma.13G021500, Glyma.13G021700, Glyma.13G022000, Glyma.13G022500, Glyma.13G023600, Glyma.13G043100, Glyma.13G046500, Glyma.13G059800, Glyma.13G081300, Glyma.13G082400, Glyma.13G087200, Glyma.13G120600, Glyma.13G127500, Glyma.13G127800, Glyma.13G132100, Glyma.13G137500,
Glyma.13G157000, Glyma.13G165400, Glyma.13G170100, Glyma.13G170300, Glyma.13G177700, Glyma.13G178400, Glyma.13G184700, Glyma.13G201600, Glyma.13G214200, Glyma.13G228700, Glyma.13G228800, Glyma.13G249600, Glyma.13G255100, Glyma.13G272200, Glyma.13G272700, Glyma.13G279900, Glyma.13G288900, Glyma.13G293000, Glyma.13G315000, Glyma.13G325600, Glyma.13G332800, Glyma.13G348400, Glyma.13G372800, Glyma.14G006600, Glyma.14G017100,
Glyma.14G017900, Glyma.14G021100, Glyma.14G023100, Glyma.14G039700, Glyma.14G060900, Glyma.14G061800, Glyma.14G080000, Glyma.14G085800, Glyma.14G087700, Glyma.14G094300, Glyma.14G120200, Glyma.14G131600, Glyma.14G140000, Glyma.14G152100, Glyma.14G158400, Glyma.14G188300, Glyma.14G196800, Glyma.14G199600, Glyma.14G209400, Glyma.14G215900, Glyma.14G217600, Glyma.14G219300, Glyma.14G223800, Glyma.14G223900, Glyma.15G002700,
Glyma.15G029400, Glyma.15G032600, Glyma.15G039700, Glyma.15G040100, Glyma.15G055200, Glyma.15G058800, Glyma.15G068700, Glyma.15G110300, Glyma.15G113600, Glyma.15G120900, Glyma.15G131200, Glyma.15G149500, Glyma.15G150900, Glyma.15G152600, Glyma.15G153400, Glyma.15G157900, Glyma.15G158000, Glyma.15G164000, Glyma.15G166300, Glyma.15G182700, Glyma.15G183200, Glyma.15G183900, Glyma.15G197100, Glyma.15G203700, Glyma.15G206800,
Glyma.15G212900, Glyma.15G227900, Glyma.15G250200, Glyma.15G274500, Glyma.16G008400, Glyma.16G028400, Glyma.16G036600, Glyma.16G048400, Glyma.16G048800, Glyma.16G073000, Glyma.16G076100, Glyma.16G107900, Glyma.16G118300, Glyma.16G118800, Glyma.16G119500, Glyma.16G120300, Glyma.16G122600, Glyma.16G124000, Glyma.16G132600, Glyma.16G180100, Glyma.16G182200, Glyma.16G207200, Glyma.17G011100, Glyma.17G019600, Glyma.17G022800,
Glyma.17G048900, Glyma.17G053000, Glyma.17G055000, Glyma.17G059300, Glyma.17G089000, Glyma.17G092500, Glyma.17G098300, Glyma.17G102600, Glyma.17G120400, Glyma.17G143000, Glyma.17G177700, Glyma.17G198000, Glyma.17G212700, Glyma.17G213300, Glyma.17G216300, Glyma.17G217400, Glyma.17G239000, Glyma.17G253000, Glyma.18G015400, Glyma.18G024600, Glyma.18G025800, Glyma.18G027900, Glyma.18G029900, Glyma.18G069600, Glyma.18G093000,
Glyma.18G125300, Glyma.18G127900, Glyma.18G131800, Glyma.18G135300, Glyma.18G144000, Glyma.18G164000, Glyma.18G172600, Glyma.18G180100, Glyma.18G186800, Glyma.18G188500, Glyma.18G199700, Glyma.18G201800, Glyma.18G209400, Glyma.18G210500, Glyma.18G234600, Glyma.18G235800, Glyma.18G244600, Glyma.18G248000, Glyma.18G249600, Glyma.18G253600, Glyma.18G256700, Glyma.18G261200, Glyma.18G264600, Glyma.18G276600, Glyma.18G277100,
Glyma.18G282400, Glyma.18G285900, Glyma.18G289600, Glyma.18G292200, Glyma.18G294500, Glyma.19G005200, Glyma.19G008500, Glyma.19G011800, Glyma.19G020400, Glyma.19G031000, Glyma.19G057100, Glyma.19G057500, Glyma.19G061300, Glyma.19G076400, Glyma.19G080800, Glyma.19G089300, Glyma.19G091700, Glyma.19G096800, Glyma.19G174000, Glyma.19G175100, Glyma.19G175800, Glyma.19G177200, Glyma.19G184300, Glyma.19G199900, Glyma.19G213200,
Glyma.19G217300, Glyma.19G219300, Glyma.19G224000, Glyma.19G227700, Glyma.19G234300, Glyma.19G243000, Glyma.19G247600, Glyma.19G249100, Glyma.19G250200, Glyma.19G252200, Glyma.19G253100, Glyma.19G254700, Glyma.19G257300, Glyma.20G002400, Glyma.20G018200, Glyma.20G058300, Glyma.20G067800, Glyma.20G083000, Glyma.20G088700, Glyma.20G101900, Glyma.20G103700, Glyma.20G114400, Glyma.20G120500, Glyma.20G129700, Glyma.20G132200,
Glyma.20G135500, Glyma.20G146200, Glyma.20G148100, Glyma.20G148200, Glyma.20G151300, Glyma.20G160700, Glyma.20G169200, Glyma.20G169600, Glyma.20G172500, Glyma.20G173300, Glyma.20G184800, Glyma.20G186100, Glyma.20G188700, Glyma.20G189400, Glyma.20G193700, Glyma.20G204800, Glyma.20G214100, Glyma.20G225700, Glyma.20G244700, Glyma.U006600, Glyma.U007400
